AMP biosynthesis via salvage pathway in Leeuwenhoekiella blandensis MED217

Class: Purine metabolism. Proteins placed by automatic annotation (unreviewed entries).

Sub-pathway: AMP from ADP
Step 1 of 1: adenylate kinase (EC 2.7.4.3). Genes: adk (MED217_03820, A3XQY1)
  AMP + ATP = 2 ADP [RHEA:12973]

Sub-pathway: AMP from adenine
Step 1 of 1: adenine phosphoribosyltransferase (EC 2.4.2.7). Genes: apt (MED217_04372, A3XJN8)
  AMP + diphosphate = 5-phospho-alpha-D-ribose 1-diphosphate + adenine [RHEA:16609]
